# Folate transport and metabolism - Nanohaloarchaea archaeon SG9
KEGG pathway nac04981
Organism: Nanohaloarchaea archaeon SG9 (Prokaryotes > Archaea > Methanobacteriota > unclassified Nanohaloarchaea)
Projected from a reference pathway through KEGG orthologs, so not all of it need apply to this organism.
Class: Organismal Systems > Digestive system

Genes
AQV86_01645: dihydrofolate reductase [K00287; EC 1.5.1.3]
AQV86_01670: serine hydroxymethyltransferase [K00600; EC 2.1.2.1]
AQV86_01655: thymidylate synthase [K00560; EC 2.1.1.45]
